Organism: Hymenobacter lapidarius. Proteins placed by automatic annotation (unreviewed entries).

Sub-pathway: 7,8-dihydroneopterin triphosphate from GTP
Step 1 of 1: GTP cyclohydrolase I (EC 3.5.4.16). Genes: folE (BEN47_13880, A0A1G1T4Z6)
  GTP + H2O = 7,8-dihydroneopterin 3'-triphosphate + formate + H(+) [RHEA:17473]

Pathway: 7,8-dihydroneopterin triphosphate biosynthesis (cofactor biosynthesis) in Hymenobacter lapidarius.
